EMBL GEMs Hydrogenovibrio crunogenus XCL 2: Alternate Carbon Metabolism
Organism: Hydrogenovibrio crunogenus XCL 2
44 reactions and 27 genes.
The model file names no subsystems; reactions are grouped by the subsystem or pathway that their identifiers have in BiGG, VMH, KEGG or MetaCyc, so a group may be only a fragment of its pathway.

1. S-Propane-1,2-diol facilitated transport
   (S)-Propane-1,2-diol [extracellular space] ⇌ (S)-Propane-1,2-diol [cytosol]

2. Lacaldehyde reductase (S-propane-1,2-diol forming), EC 1.1.1.77
   H+ + L-Lactaldehyde + NADH ⇌ (S)-Propane-1,2-diol + NAD+  (cytosol)
   Genes: WP_011371549.1

3. Arabinose-5-phosphate isomerase, EC 5.3.1.13
   D-Ribulose 5-phosphate ⇌ D-Arabinose 5-phosphate  (cytosol)
   Genes: WP_011369924.1

4. Acetate-CoA ligase (ADP-forming), EC 6.2.1.13
   ATP + CoA + Propionate (n-C3:0) → ADP + Phosphate + Propanoyl-CoA  (cytosol)

5. Pyruvate synthase
   2-Oxobutanoate + CoA + Ferredoxin (oxidized form 4:2) ⇌ CO2 + H+ + Propanoyl-CoA + Ferredoxin (reduced form 4:2)  (cytosol)

6. Butyraldehyde:ferredoxin oxidoreductase
   Butanal + H2O + Ferredoxin (oxidized form 4:2) ⇌ Butyrate (n-C4:0) + 3 H+ + Ferredoxin (reduced form 4:2)  (cytosol)

7. N-acetylmuramate 6-phosphate hydrolase, EC 4.2.1.126
   N-acetylmuramate 6-phosphate + H2O → N-Acetyl-D-glucosamine 6-phosphate + D-Lactate  (cytosol)

8. N-acetylglucosamine-6-phosphate deacetylase, EC 3.5.1.25
   N-Acetyl-D-glucosamine 6-phosphate + H2O → Acetate + D-Glucosamine 6-phosphate  (cytosol)

9. N-Acetylneuraminate lyase, EC 4.1.3.3
   N-Acetylneuraminate → N-Acetyl-D-mannosamine + Pyruvate  (cytosol)

10. Alcohol dehydrogenase (methanol), EC 1.1.1.244
   Methanol + NAD+ ⇌ Formaldehyde + H+ + NADH  (cytosol)
   Genes: WP_011371549.1

11. Alcohol dehydrogenase (butanol), EC 1.1.1, 1.1.1.-
   NAD+ + Butanol ⇌ Butanal + H+ + NADH  (cytosol)
   Genes: WP_011371549.1

12. Allantoate amidohydrolase, EC 3.5.3.9
   Allantoate + 2 H+ + 2 H2O → CO2 + 2 Ammonium + (-)-Ureidoglycolate  (cytosol)

13. L-fucose isomerase, EC 5.3.1.3
   D Arabinose ⇌ D-Ribulose  (cytosol)
   Genes: WP_011371015.1

14. 3,5-cyclic-nucleotide phosphodiesterase
   H2O + Cyclic diguanosine monophosphate → H+ + 5-Phosphoguanylyl(3->5)guanosine  (cytosol)
   Genes: WP_011369544.1 or WP_011369555.1 or WP_011369610.1 or WP_011370573.1 or WP_011370645.1 or WP_011371588.1

15. Deoxyribokinase, EC 2.7.1.15
   ATP + Deoxyribose → 2-Deoxy-D-ribose 5-phosphate + ADP + H+  (cytosol)

16. Deoxyribose-phosphate aldolase, EC 4.1.2.4
   2-Deoxy-D-ribose 5-phosphate → Acetaldehyde + Glyceraldehyde 3-phosphate  (cytosol)

17. Fructose-1-phosphate kinase, EC 2.7.1.56
   ATP + D-Fructose 1-phosphate → ADP + D-Fructose 1,6-bisphosphate + H+  (cytosol)

18. Glycerol-3-phosphate dehydrogenase (NADP), EC 1.1.1.94
   Glycerol 3-phosphate + NADP+ ⇌ Dihydroxyacetone phosphate + H+ + NADPH  (cytosol)
   Genes: WP_011371369.1

19. Hydroxypyruvate reductase (NADH), EC 1.1.1.81
   H+ + Hydroxypyruvate + NADH → (R)-Glycerate + NAD+  (cytosol)
   Genes: WP_048810689.1

20. 2-methylcitrate dehydratase, EC 4.2.1.79
   2-Methylcitrate → Cis-2-Methylaconitate + H2O  (cytosol)

21. 2-methylisocitrate dehydratase, EC 4.2.1.99
   Cis-2-Methylaconitate + H2O ⇌ Methylisocitrate  (cytosol)
   Genes: WP_011370564.1

22. Phosphoglycolate phosphatase, EC 3.1.3.18
   2-Phosphoglycolate + H2O → Glycolate + Phosphate  (cytosol)
   Genes: WP_011369687.1 or WP_048810627.1 or WP_048810659.1

23. Glycolate oxidase
   2-Demethylmenaquinone 8 + Glycolate → 2-Demethylmenaquinol 8 + Glyoxylate  (cytosol)

24. Phosphomannomutase, EC 5.4.2.8
   D-Mannose 1-phosphate ⇌ D-Mannose 6-phosphate  (cytosol)
   Genes: WP_011370877.1 or WP_011371322.1

25. Mannose-6-phosphate isomerase, EC 5.3.1.8
   D-Mannose 6-phosphate ⇌ D-Fructose 6-phosphate  (cytosol)
   Genes: WP_011370877.1 or WP_011371099.1

26. Mannose 6-phosphate phosphatase
   H2O + D-Mannose 6-phosphate → D-Mannose + Phosphate  (cytosol)
   Genes: WP_011369564.1

27. Phosphopentomutase, EC 5.4.2, 5.4.2.2, 5.4.2.7
   Alpha-D-Ribose 1-phosphate ⇌ Alpha-D-Ribose 5-phosphate  (cytosol)
   Genes: WP_011371098.1

28. Ribose 1-phosphokinase
   ATP + Alpha-D-Ribose 1-phosphate → ADP + H+ + D-Ribose 1,5-bisphosphate  (cytosol)

29. Ribose-1,5-bisphosphokinase, EC 2.7.4.23
   ATP + D-Ribose 1,5-bisphosphate → ADP + 5-Phospho-alpha-D-ribose 1-diphosphate  (cytosol)
   Genes: WP_011371503.1

30. Sucrose hydrolyzing enzyme, EC 3.2.1.48
   H2O + Sucrose → D-Fructose + D-Glucose  (cytosol)

31. Hexokinase (D-fructose:ATP), EC 2.7.1.4
   ATP + D-Fructose → ADP + D-Fructose 6-phosphate + H+  (cytosol)
   Genes: WP_011370308.1 or WP_011371217.1

32. Amylomaltase (maltotriose), EC 2.4.1.25
   Maltose + Maltotriose → D-Glucose + Maltotetraose  (cytosol)
   Genes: WP_011369931.1

33. Amylomaltase (maltotetraose), EC 2.4.1.25
   Maltose + Maltotetraose → D-Glucose + Maltopentaose  (cytosol)
   Genes: WP_011369931.1

34. Amylomaltase (maltopentaose), EC 2.4.1.25
   Maltose + Maltopentaose → D-Glucose + Maltohexaose  (cytosol)
   Genes: WP_011369931.1

35. Amylomaltase (maltohexaose), EC 2.4.1.25
   Maltose + Maltohexaose → D-Glucose + Maltoheptaose  (cytosol)
   Genes: WP_011369931.1

36. Maltodextrin glucosidase (maltoheptaose), EC 3.2.1.20
   H2O + Maltoheptaose → D-Glucose + Maltohexaose  (cytosol)

37. Maltodextrin phosphorylase (maltohexaose), EC 2.4.1.1
   Maltohexaose + Phosphate ⇌ D-Glucose 1-phosphate + Maltopentaose  (cytosol)

38. Maltodextrin phosphorylase (maltopentaose), EC 2.4.1.1
   Maltopentaose + Phosphate ⇌ D-Glucose 1-phosphate + Maltotetraose  (cytosol)

39. Maltodextrin phosphorylase (maltoheptaose), EC 2.4.1.1
   Maltoheptaose + Phosphate ⇌ D-Glucose 1-phosphate + Maltohexaose  (cytosol)

40. Phosphoglucomutase, EC 5.4.2.5
   D-Glucose 1-phosphate ⇌ D-Glucose 6-phosphate  (cytosol)
   Genes: WP_011371098.1 or WP_011371373.1 or WP_011371434.1

41. Maltodextrin glucosidase (maltotetraose)
   H2O + Maltotetraose → D-Glucose + Maltotriose  (cytosol)

42. Maltooligosyltrehalose synthase (maltopentaose)
   Maltopentaose → Maltotriosyltrehalose  (cytosol)

43. Maltooligosyltrehalose trehalohydrolase (maltotriosyltrehalose)
   H2O + Maltotriosyltrehalose → Maltotriose + Trehalose  (cytosol)

44. Maltose trehalose isomerase, EC 5.4.99.16
   Trehalose ⇌ Maltose  (cytosol)
   Genes: WP_011371218.1